Glycogen biosynthesis in Parahoeflea halophila

Class: Glycan biosynthesis. Proteins placed by automatic annotation (unreviewed entries).

Member: glucose-1-phosphate adenylyltransferase (EC 2.7.7.27). Genes: glgC (SAMN05877838_1251, A0A286IAN5)
  alpha-D-glucose 1-phosphate + ATP + H(+) = ADP-alpha-D-glucose + diphosphate [RHEA:12120]
Member: starch synthase (EC 2.4.1.21). Genes: glgA (SAMN05877838_1252, A0A286I8E0)
  [(1->4)-alpha-D-glucosyl](n) + ADP-alpha-D-glucose = [(1->4)-alpha-D-glucosyl](n+1) + ADP + H(+) [RHEA:18189]
Other members. Genes: glgB (SAMN05877838_1250, A0A286I8C9)
